A KEGG organism pathway
Organism: Mustela putorius furo (domestic ferret) (Eukaryotes > Animals > Mammals > Carnivora)
The steps and any description are KEGG's general ones. This genome's genes are matched to them by orthology.

## Reactions
Capecitabine (JAN/USP/INN) => 5'-Deoxy-5-fluorocytidine. Capecitabine + H2O <=> 5'-Deoxy-5-fluorocytidine + 1-Pentanol + CO2 (R08220, EC 3.1.1.1). Catalysed by carboxylesterase 1: CES1 (101676369); carboxylesterase 2: CES2 (101686704).
5'-Deoxy-5-fluorocytidine => Doxifluridine (JP19/INN). 5'-Deoxy-5-fluorocytidine + H2O <=> 5'-Deoxy-5-fluorouridine + Ammonia (R08221, EC 3.5.4.5). Catalysed by cytidine deaminase: CDA (101672479); cytidine deaminase: CDADC1 (101682368).
Fluorouracil (JP19/USP/INN) => 5,6-Dihydro-5-fluorouracil. 5-FU + NADPH + H+ <=> 5,6-Dihydro-5-fluorouracil + NADP+ (R08226, EC 1.3.1.2). Catalysed by dihydropyrimidine dehydrogenase (NADP+): DPYD (101693928).
5,6-Dihydro-5-fluorouracil => alpha-Fluoro-beta-ureidopropionic acid. 5,6-Dihydro-5-fluorouracil + H2O <=> alpha-Fluoro-beta-ureidopropionic acid (R08227, EC 3.5.2.2). Catalysed by dihydropyrimidinase: DPYS (101674008).
alpha-Fluoro-beta-ureidopropionic acid => alpha-Fluoro-beta-alanine. alpha-Fluoro-beta-ureidopropionic acid + H2O <=> alpha-Fluoro-beta-alanine + CO2 + Ammonia (R08228, EC 3.5.1.6). Catalysed by beta-ureidopropionase: UPB1 (101679116).
Fluorouracil (JP19/USP/INN) <=> 5-Fluorouridine. 5-FU + alpha-D-Ribose 1-phosphate <=> 5-Fluorouridine + Orthophosphate (R08229, EC 2.4.2.3). Catalysed by uridine phosphorylase: UPP1 (101694063).
5-Fluorouridine => 5-Fluorouridine monophosphate. 5-Fluorouridine + ATP <=> 5-Fluorouridine monophosphate + ADP (R08232, EC 2.7.1.48). Catalysed by uridine kinase: UCK2 (101671320), UCKL1 (101674733), UCK1 (101685406).
5-Fluorouridine monophosphate => 5-Fluorouridine diphosphate. ATP + 5-Fluorouridine monophosphate <=> ADP + 5-Fluorouridine diphosphate (R11891, EC 2.7.4.14). Catalysed by UMP-CMP kinase: CMPK1 (101670174).
5-Fluorouridine diphosphate => 5-Fluorodeoxyuridine diphosphate. 5-Fluorodeoxyuridine diphosphate + Thioredoxin disulfide + H2O <=> 5-Fluorouridine diphosphate + Thioredoxin (R11893, EC 1.17.4.1). Catalysed by ribonucleoside-diphosphate reductase subunit M1: RRM1 (101687386); ribonucleoside-diphosphate reductase subunit M2: RRM2 (101683730), RRM2B (101684665).
5-Fluorodeoxyuridine diphosphate => 5-Fluorodeoxyuridine triphosphate. ATP + 5-Fluorodeoxyuridine diphosphate <=> ADP + 5-Fluorodeoxyuridine triphosphate (R11895, EC 2.7.4.6). Catalysed by nucleoside-diphosphate kinase: NME7 (101670739), NME2 (101672565), NME6 (101676537), NME3 (101691118), NME4 (101694380), NME1 (106003408).
5-Fluorodeoxyuridine triphosphate => 5-Fluorodeoxyuridine monophosphate. 5-Fluorodeoxyuridine triphosphate + H2O <=> 5-Fluorodeoxyuridine monophosphate + Diphosphate (R11896, EC 3.6.1.23). Catalysed by dUTP diphosphatase: DUT (101687017).
5-Fluorodeoxyuridine monophosphate => 5-Fluorodeoxyuridine diphosphate. ATP + 5-Fluorodeoxyuridine monophosphate <=> ADP + 5-Fluorodeoxyuridine diphosphate (R11892, EC 2.7.4.14). Catalysed by UMP-CMP kinase: CMPK1.
5-Fluorouridine diphosphate => 5-Fluorouridine triphosphate. ATP + 5-Fluorouridine diphosphate <=> ADP + 5-Fluorouridine triphosphate (R11894, EC 2.7.4.6). Catalysed by nucleoside-diphosphate kinase: NME7, NME2, NME6, NME3, NME4, NME1.
Floxuridine (USP/INN) => 5-Fluorodeoxyuridine monophosphate. 5-Fluorodeoxyuridine + ATP <=> 5-Fluorodeoxyuridine monophosphate + ADP (R08233, EC 2.7.1.21). Catalysed by thymidine kinase: TK1 (101669987), TK2 (101679715).
Fluorouracil (JP19/USP/INN) => 5-Fluorouridine monophosphate. 5-FU + 5-Phospho-alpha-D-ribose 1-diphosphate <=> 5-Fluorouridine monophosphate + Diphosphate (R08231, EC 2.4.2.10). Catalysed by uridine monophosphate synthetase: 101670922, UMPS (101673539).
Mercaptopurine (INN) => 6-Thiourate. 6-Mercaptopurine + 2 H2O + 2 Oxygen <=> 6-Thiourate + 2 Hydrogen peroxide (R08235, EC 1.17.3.2). Catalysed by xanthine dehydrogenase/oxidase: XDH (101682887).
Mercaptopurine (INN) => 6-Methylmercaptopurine. 6-Mercaptopurine + S-Adenosyl-L-methionine <=> 6-Methylmercaptopurine + S-Adenosyl-L-homocysteine (R08236, EC 2.1.1.67). Catalysed by thiopurine S-methyltransferase: TPMT (101671446).
6-Methylmercaptopurine => 6-Methylthiopurine 5'-monophosphate ribonucleotide. 6-Methylmercaptopurine + 5-Phospho-alpha-D-ribose 1-diphosphate <=> 6-Methylthiopurine 5'-monophosphate ribonucleotide + Diphosphate (R08238, EC 2.4.2.8). Catalysed by hypoxanthine phosphoribosyltransferase: HPRT1 (101678157), 101693210.
Mercaptopurine (INN) => 6-Thioinosine-5'-monophosphate. 6-Mercaptopurine + 5-Phospho-alpha-D-ribose 1-diphosphate <=> 6-Thioinosine-5'-monophosphate + Diphosphate (R08237, EC 2.4.2.8). Catalysed by hypoxanthine phosphoribosyltransferase: HPRT1, 101693210.
6-Thioinosine-5'-monophosphate => 6-Methylthiopurine 5'-monophosphate ribonucleotide. 6-Thioinosine-5'-monophosphate + S-Adenosyl-L-methionine <=> 6-Methylthiopurine 5'-monophosphate ribonucleotide + S-Adenosyl-L-homocysteine (R08239, EC 2.1.1.67). Catalysed by thiopurine S-methyltransferase: TPMT.
6-Thioinosine-5'-monophosphate => 6-Thioxanthine 5'-monophosphate. 6-Thioinosine-5'-monophosphate + NAD+ + H2O <=> 6-Thioxanthine 5'-monophosphate + NADH + H+ (R08240, EC 1.1.1.205). Catalysed by IMP dehydrogenase: IMPDH1 (101674461), IMPDH2 (101687542).
6-Thioxanthine 5'-monophosphate => 6-Thioguanosine monophosphate. 6-Thioxanthine 5'-monophosphate + ATP + L-Glutamine + H2O <=> 6-Thioguanosine monophosphate + AMP + Diphosphate + L-Glutamate (R08244, EC 6.3.5.2). Catalysed by GMP synthase (glutamine-hydrolysing): GMPS (101676409).
6-Thioguanosine monophosphate => 6-Methylthioguanosine monophosphate. 6-Thioguanosine monophosphate + S-Adenosyl-L-methionine <=> 6-Methylthioguanosine monophosphate + S-Adenosyl-L-homocysteine (R08246, EC 2.1.1.67). Catalysed by thiopurine S-methyltransferase: TPMT.
6-Mercaptopurine ribonucleoside triphosphate => 6-Thioinosine-5'-monophosphate. 6-Mercaptopurine ribonucleoside triphosphate + H2O <=> 6-Thioinosine-5'-monophosphate + Diphosphate (R08243, EC 3.6.1.66). Catalysed by XTP/dITP diphosphohydrolase: ITPA (101692425).
Tioguanine (INN) => 6-Thioguanosine monophosphate. Thioguanine + 5-Phospho-alpha-D-ribose 1-diphosphate <=> 6-Thioguanosine monophosphate + Diphosphate (R08245, EC 2.4.2.8). Catalysed by hypoxanthine phosphoribosyltransferase: HPRT1, 101693210.
Isoniazid (JP19/USP/INN) => N-Acetylisoniazid. Acetyl-CoA + Isoniazid <=> CoA + N-Acetylisoniazid (R08248, EC 2.3.1.5). Catalysed by arylamine N-acetyltransferase: 101671731.
N-Acetylisoniazid => Isonicotinic acid + Acetylhydrazine. N-Acetylisoniazid + H2O <=> Acetylhydrazine + Isonicotinic acid (R08249, EC 3.1.1.1). Catalysed by carboxylesterase 1: CES1.
Acetylhydrazine => N,N'-Diacetylhydrazine. Acetyl-CoA + Acetylhydrazine <=> CoA + N,N'-Diacetylhydrazine (R08250, EC 2.3.1.5). Catalysed by arylamine N-acetyltransferase: 101671731.
Hydrazine => Acetylhydrazine. Acetyl-CoA + Hydrazine <=> CoA + Acetylhydrazine (R11902, EC 2.3.1.5). Catalysed by arylamine N-acetyltransferase: 101671731.
Acetylhydrazine => Hepatotoxins. Acetylhydrazine + NADPH + H+ + Oxygen <=> Hepatotoxins + NADP+ + H2O (R11904, EC 1.14.14.-). Catalysed by cytochrome P450 family 2 subfamily E1: 101673971.
Hepatotoxins => R-S-Glutathione. Hepatotoxins + Glutathione <=> R-S-Glutathione (R11905, EC 2.5.1.18). Catalysed by glutathione S-transferase: MGST3 (101669998), MGST1 (101673392), 101677793, GSTO1 (101682665), GSTO2 (101683542), 101684378, 101684855, 101685339, 101685649, GSTT2B (101686134), MGST2 (101689566), GSTA4 (101692693), 101692996, 101693435, 101693728, GSTM3 (101693902), 106003279; glutathione S-transferase P: 101673784, GSTP1 (101676916).
Isoniazid (JP19/USP/INN) => Hydrazine + Isonicotinic acid. Isoniazid + H2O <=> Isonicotinic acid + Hydrazine (R08251, EC 3.1.1.1). Catalysed by carboxylesterase 1: CES1.
Irinotecan (INN) => SN-38. Irinotecan + H2O <=> SN-38 + 1,4'-Bipiperidine-1'-carboxylic acid (R08255, EC 3.1.1.1). Catalysed by carboxylesterase 1: CES1; carboxylesterase 2: CES2.
SN-38 => SN38 glucuronide. SN-38 + UDP-glucuronate <=> SN38 glucuronide + UDP (R08259, EC 2.4.1.17). Catalysed by glucuronosyltransferase: 101670318, 101674159, 101674734, 101675050, 101691729.
SN38 glucuronide => SN-38. SN38 glucuronide + H2O <=> SN-38 + D-Glucuronate (R08260, EC 3.2.1.31). Catalysed by beta-glucuronidase: GUSB (101685545).
NPC => SN-38. NPC + H2O <=> SN-38 + 4-Amino-1-piperidinecarboxylic acid (R08258, EC 3.1.1.1). Catalysed by carboxylesterase 1: CES1; carboxylesterase 2: CES2.
Isoniazid (JP19/USP/INN) => Isonicotinoyl radical. Isoniazid + Hydrogen peroxide <=> Isonicotinoyl radical + Diimine + 2 H2O (R11906, EC 1.11.2.2). Catalysed by myeloperoxidase: MPO (101693526).

This pathway is Drug metabolism - other enzymes - Mustela putorius furo (domestic ferret).
KEGG pathway mpuf00983
Class: Metabolism > Xenobiotics biodegradation and metabolism
